A KEGG organism pathway
Organism: Haemophilus parahaemolyticus (Prokaryotes > Bacteria > other Gammaproteobacteria > Haemophilus)
Projected from a reference pathway through KEGG orthologs, so not all of it need apply to this organism.

## Reaction sequence 1
1. Phosphatidate => CDP-diacylglycerol. CTP + Phosphatidate <=> Diphosphate + CDP-diacylglycerol (R01799, EC 2.7.7.41). Catalysed by phosphatidate cytidylyltransferase: E5Q53_07905.
2. CDP-diacylglycerol => Phosphatidylserine. CDP-diacylglycerol + L-Serine <=> CMP + Phosphatidylserine (R01800, EC 2.7.8.8). Catalysed by CDP-diacylglycerol---serine O-phosphatidyltransferase: pssA (E5Q53_03825).
3. Phosphatidylserine => Phosphatidylethanolamine. Phosphatidylserine <=> Phosphatidylethanolamine + CO2 (R02055, EC 4.1.1.65). Catalysed by phosphatidylserine decarboxylase: psd (E5Q53_06415).

## Further reactions
1,2-Diacyl-sn-glycerol => Phosphatidate. ATP + 1,2-Diacyl-sn-glycerol <=> ADP + Phosphatidate (R02240, EC 2.7.1.107). Catalysed by diacylglycerol kinase (ATP): E5Q53_03310.
sn-Glycerol 3-phosphate <=> Glycerone phosphate. sn-Glycerol 3-phosphate + NAD+ <=> Glycerone phosphate + NADH + H+ (R00842, EC 1.1.1.94). Catalysed by glycerol-3-phosphate dehydrogenase (NAD(P)+): gpsA (E5Q53_07015).
1-Acyl-sn-glycerol 3-phosphate => Phosphatidate. Phosphatidate + CoA <=> 1-Acyl-sn-glycerol 3-phosphate + Acyl-CoA (R02241, EC 2.3.1.51). Catalysed by 1-acyl-sn-glycerol-3-phosphate acyltransferase: E5Q53_04695.
sn-Glycerol 3-phosphate <=> Glycerone phosphate. sn-Glycerol 3-phosphate + NADP+ <=> Glycerone phosphate + NADPH + H+ (R00844, EC 1.1.1.94). Catalysed by glycerol-3-phosphate dehydrogenase (NAD(P)+): gpsA.
sn-Glycerol 3-phosphate => 1-Acyl-sn-glycerol 3-phosphate. sn-Glycerol 3-phosphate + Acyl-CoA <=> 1-Acyl-sn-glycerol 3-phosphate + CoA (R00851, EC 2.3.1.15). Catalysed by glycerol-3-phosphate O-acyltransferase: plsB (E5Q53_02910).
sn-Glycerol 3-phosphate => 1-Acyl-sn-glycerol 3-phosphate. Acyl phosphate + sn-Glycerol 3-phosphate <=> 1-Acyl-sn-glycerol 3-phosphate + Orthophosphate (R12241, EC 2.3.1.275). Catalysed by acyl phosphate:glycerol-3-phosphate acyltransferase: plsY (E5Q53_02790).
2-Acyl-sn-glycero-3-phosphoethanolamine => Phosphatidylethanolamine. Acyl-[acyl-carrier protein] + 2-Acyl-sn-glycero-3-phosphoethanolamine <=> Acyl-carrier protein + Phosphatidylethanolamine (R04864, EC 2.3.1.40). Catalysed by acyl-[acyl-carrier-protein]-phospholipid O-acyltransferase / long-chain-fatty-acid--[acyl-carrier-protein] ligase: E5Q53_05520.
CDP-diacylglycerol => Phosphatidylglycerophosphate. CDP-diacylglycerol + sn-Glycerol 3-phosphate <=> CMP + Phosphatidylglycerophosphate (R01801, EC 2.7.8.5). Catalysed by CDP-diacylglycerol---glycerol-3-phosphate 3-phosphatidyltransferase: pgsA (E5Q53_01910).
Phosphatidylglycerophosphate => Phosphatidylglycerol. Phosphatidylglycerophosphate + H2O <=> Phosphatidylglycerol + Orthophosphate (R02029, EC 3.1.3.27). Catalysed by phosphatidylglycerophosphatase A: E5Q53_08325; phosphatidylglycerophosphatase B: E5Q53_08025.

This pathway is Glycerophospholipid metabolism - Haemophilus parahaemolyticus.
KEGG pathway hpaa00564
Class: Metabolism > Lipid metabolism

## Modules complete in this genome
Phosphatidylethanolamine (PE) biosynthesis, PA => PS => PE (M00093)
